Clusters of the STRING functional association network
Organism: Enterococcus faecium

Mixed, incl. Acyl transferase/acyl hydrolase/lysophospholipase, and Exoribonuclease activity: AOM17197.1, AOM17198.1, AOM17199.1, YicC, AOM17201.1
Mixed, incl. OBG-type guanine nucleotide-binding (G) domain, and tRNA 3-trailer cleavage: obgE, AOM15766.1, rnz, fabG_1, AOM15769.1
Carbon metabolism, and Pyruvate metabolism: fbp, lipL, CggR, gap, pgk, tpiA, eno, Pgm2, acyP, pfkA, pyk, gnd_1, alaT, ldhA, pdhA, pdhB, pdhC, lpdA, cfiB, gpmA_5, ilvE, GapA, tkt, ldh, AOM15864.1, gnd, Tal, gpmA, NifJ, pgi, budA, budB, zwf, lplJ, fba, eutD, AOM16413.1, AOM16416.1, GcvH, ArsC, FtsW, prs2_1, nudF, Fba, Fdh, adhE, rpiA_2, gpmA-2, spxB, birA, glxK_1, xylB, prs1, Rpe, ldh1, ackA_4, AOM17440.1
Carbon metabolism, and Pyruvate metabolism: fbp, lipL, CggR, gap, pgk, tpiA, eno, Pgm2, acyP, pfkA, pyk, gnd_1, alaT, ldhA, pdhA, pdhB, pdhC, lpdA, cfiB, ilvE, GapA, tkt, ldh, AOM15864.1, gnd, Tal, NifJ, pgi, budA, budB, zwf, lplJ, fba, eutD, GcvH, ArsC, FtsW, prs2_1, nudF, Fba, Fdh, adhE, rpiA_2, spxB, birA, xylB, prs1, Rpe, ldh1, ackA_4, AOM17440.1
Pyruvate metabolism, and Protein lipoylation: lipL, acyP, alaT, ldhA, pdhA, pdhB, pdhC, lpdA, cfiB, ilvE, ldh, AOM15864.1, NifJ, budA, budB, lplJ, eutD, GcvH, ArsC, FtsW, Fdh, adhE, spxB, birA, ldh1, ackA_4
Pyruvate metabolism, and Valine, leucine and isoleucine biosynthesis: acyP, alaT, ldhA, cfiB, ilvE, ldh, AOM15864.1, NifJ, budA, budB, eutD, Fdh, adhE, spxB, birA, ldh1, ackA_4
Mixed, incl. Valine, leucine and isoleucine biosynthesis, and L-lactate dehydrogenase: alaT, ldhA, ilvE, ldh, NifJ, budA, budB, Fdh, adhE, spxB, ldh1
L-lactate dehydrogenase, and Pyruvate flavodoxin/ferredoxin oxidoreductase, thiamine diP-bdg: ldhA, ldh, NifJ, spxB, ldh1
Citrate cycle (TCA cycle), and Lipoic acid metabolism: lipL, pdhA, pdhB, pdhC, lpdA, lplJ
Pentose phosphate pathway, and Glycolysis: fbp, CggR, gap, pgk, tpiA, eno, pfkA, pyk, gnd_1, GapA, tkt, gnd, Tal, pgi, zwf, fba, Fba, rpiA_2, xylB, Rpe, AOM17440.1
Glycolytic process, and Glyceraldehyde 3-phosphate dehydrogenase, C-terminal domain: fbp, gap, pgk, tpiA, eno, pfkA, pyk, GapA, pgi, fba, Fba
Glycolysis: gap, pgk, tpiA, eno, pyk, pgi
NADPH regeneration: gnd_1, gnd, zwf, xylB, AOM17440.1
Phosphoglycerate mutase family, and Glycerate kinase: gpmA_5, gpmA, AOM16413.1, AOM16416.1, gpmA-2, glxK_1
Mixed, incl. DNA topoisomerase, type IIA-like domain superfamily, and Organic radical: AOM15622.1, gyrB, parC, PflB, pflA, AOM15628.1
Mixed, incl. Aspartate family amino acid biosynthetic process, and Arginine and proline metabolism: AOM15115.1, AOM15134.1, PepV2, murI_1, glsA, gdhA, glnA, metE, mtnN, patA, yxeP, lysC, asd, dapD, dapB, dapA, dapF, lysA, cysM_4, metB, luxS, gshAB, AOM17164.1, proA, proB, proC, metK, patB
Lysine biosynthesis, and Cysteine and methionine metabolism: AOM15134.1, PepV2, metE, mtnN, patA, yxeP, lysC, asd, dapD, dapB, dapA, dapF, lysA, cysM_4, metB, luxS, metK, patB
Lysine biosynthesis: AOM15134.1, PepV2, patA, yxeP, lysC, asd, dapD, dapB, dapA, dapF, lysA
Diaminopimelate biosynthetic process: lysC, asd, dapD, dapB, dapA
Cysteine and methionine metabolism: mtnN, cysM_4, metB, luxS, patB
Arginine and proline metabolism, and Arginine biosynthesis: AOM15115.1, murI_1, glsA, gdhA, glnA, gshAB, AOM17164.1, proA, proB, proC
Proline biosynthesis, and Secondary metabolite biosynthetic process: AOM15115.1, AOM17164.1, proA, proB, proC
Arginine biosynthesis, and Asp/Glu racemase: murI_1, glsA, gdhA, glnA, gshAB
Nucleoside monophosphate biosynthetic process, and One-carbon metabolic process: thyA, dfrD_1, AOM15664.1, lytG, AOM15666.1, xpt, ygfU, purE, purK, purB, purC, purS, purQ, purL, purF, purM, purN, purH, purD, guaC, ComEB, CspC, fhs2, AOM15809.1, lspA, RluD, pyrR, PyrP, pyrB_1, pyrC_1, carA, carB, pyrK, pyrDB_1, pyrF, pyrE, AOM15822.1, yfbR, cah, oxyR, nupC, pyrDA, folA, folD, tmk, YieG, guaA, AOM16959.1, purA_1, guaB, Dut, purR_2, tdk_1, glyA
Purine biosynthesis, and Tetrahydrofolate metabolic process: thyA, dfrD_1, AOM15664.1, lytG, AOM15666.1, xpt, ygfU, purE, purK, purB, purC, purS, purQ, purL, purF, purM, purN, purH, purD, guaC, ComEB, fhs2, folA, folD, tmk, YieG, guaA, AOM16959.1, purA_1, guaB, Dut, purR_2, tdk_1, glyA
Purine biosynthesis, and Nucleobase cation symporter 2 family: AOM15664.1, lytG, AOM15666.1, xpt, ygfU, purE, purK, purB, purC, purS, purQ, purL, purF, purM, purN, purH, purD, guaC, YieG, guaA, purA_1, guaB, purR_2
Purine biosynthesis: purE, purK, purB, purC, purS, purQ, purL, purF, purM, purN, purH, purD, guaC, YieG, guaA, purA_1, guaB
De novo IMP biosynthetic process: purE, purK, purB, purC, purS, purQ, purL, purF, purM, purN, purH, purD
De novo IMP biosynthetic process: purQ, purF, purM, purN, purH, purD
Mixed, incl. Xanthine/uracil permease, and Purine salvage: AOM15664.1, lytG, AOM15666.1, xpt, ygfU
Tetrahydrofolate metabolic process, and Pyrimidine deoxyribonucleoside triphosphate metabolic process: thyA, dfrD_1, ComEB, fhs2, folA, folD, tmk, AOM16959.1, Dut, tdk_1, glyA
